# Nucleocytoplasmic transport - Frieseomelitta varia
KEGG pathway fvi03013
Organism: Frieseomelitta varia (Eukaryotes > Animals > Insects > Hymenoptera)
Projected from a reference pathway through KEGG orthologs, so not all of it need apply to this organism.
Class: Genetic Information Processing > Translation

Genes
* 122538114: LOW QUALITY PROTEIN: aladin-like [K14320]
* Gle1 (122528844): nucleoporin GLE1 isoform X1 [K18723]
* Dbp80 (122539203): DEAD-box helicase Dbp80 [K18655; EC 5.6.2.7]
* Rae1 (122538001): protein Rae1 [K14298]
* Nup98-96 (122536548): nuclear pore complex protein Nup98-Nup96-like [K14297]
* mbo (122533032): nuclear pore complex protein Nup88 [K14318]
* 122528193: RANBP2-like and GRIP domain-containing protein 1 [K12172; EC 2.3.2.-]
* RanGAP (122530853): ran GTPase-activating protein 1 [K14319]
* lwr (122532553): SUMO-conjugating enzyme UBC9-B [K10577]
* 122531919: small ubiquitin-related modifier-like [K12160]
* Sumo (122527178): small ubiquitin-related modifier 3 [K12160]
* Nup160 (122535002): nuclear pore complex protein Nup160 homolog isoform X1 [K14303]
* Nup75 (122539052): nuclear pore complex protein Nup85 [K14304]
* Sec13 (122532860): protein SEC13 homolog [K14004]
* Nup107 (122537418): nuclear pore complex protein Nup107 isoform X1 [K14301]
* Nup133 (122538847): nuclear pore complex protein Nup133 [K14300]
* Nup44A (122531860): nucleoporin SEH1 isoform X1 [K14299]
* 122533100: nucleoporin Nup43 [K14305]
* Nup37 (122539046): nucleoporin Nup37 [K14302]
* Nup62 (122534383): nuclear pore glycoprotein p62 isoform X1 [K14306]
* Nup58 (122527823): nucleoporin p58/p45 isoform X1 [K14307]
* Nup54 (122529699): nuclear pore complex protein Nup54 isoform X1 [K14308]
* Nup205 (122535052): nuclear pore complex protein Nup205 [K14310]
* Nup188 (122529410): nucleoporin Nup188 [K14311]
* Nup154 (122536838): nuclear pore complex protein Nup154 [K14312]
* 122527541: nuclear pore complex protein Nup93-like [K14309]
* 122533806: nucleoporin Nup35 [K14313]
* Gp210 (122535280): nuclear pore membrane glycoprotein 210 isoform X1 [K14314]
* Kr-h2 (122532029): Krueppel homolog 2-like [K20724]
* Mgtor (122538320): nucleoprotein TPR-like isoform X1 [K09291]
* Nup50 (122532923): nuclear pore complex protein Nup50 isoform X1 [K14295]
* 122537784: nuclear pore complex protein Nup153-like isoform X1 [K14296]
* Pen (122527322): importin subunit alpha [K15043]
* Kap-alpha3 (122526998): importin subunit alpha-3 [K23583]
* Kap-alpha1 (122538062): importin subunit alpha-7-like [K15042]
* Fs(2)Ket (122535883): importin subunit beta-1 isoform X1 [K14293]
* Tnpo (122533158): transportin-1 [K18752]
* Tnpo-SR (122533618): transportin-3 [K15436]
* 122530868: importin-4-like isoform X1 [K20221]
* Karybeta3 (122538669): importin-5 [K20222]
* msk (122536860): importin-7 [K20223]
* Ipo9 (122529336): importin-9 [K20224]
* Impbeta11 (122533000): importin-11 [K25201]
* cdm (122534970): importin-13 [K25202]
* Snup (122527214): snurportin-1 [K13151]
* emb (122537458): exportin-1 [K14290]
* Cse1 (122528726): exportin-2 [K18423]
* 122527295: exportin-4-like isoform X1 [K25203]
* Ranbp21 (122539042): exportin-5 [K14289]
* ebo (122530671): exportin-6 isoform X1 [K25204]
* Ranbp16 (122532810): exportin-7 isoform X1 [K18460]
* Ran (122531111): GTP-binding nuclear protein Ran [K07936]
* Ef-1a-f1 (122527353): elongation factor 1-alpha [K03231]
* EF1a-F2 (122536660): elongation factor 1-alpha [K03231]
* Phax (122529028): phosphorylated adapter RNA export protein [K14291]
* Cbp80 (122531726): nuclear cap-binding protein subunit 1 [K12882]
* Cbp20 (122535342): nuclear cap-binding protein subunit 2 [K12883]
* Nmd3 (122529481): 60S ribosomal export protein NMD3 [K07562]
* tsu (122532147): RNA-binding protein 8A isoform X1 [K12876]
* mago (122537567): protein mago nashi homolog [K12877]
* btz (122530929): protein CASC3 isoform X1 [K14323]
* 122529647: eukaryotic initiation factor 4A-III [K13025; EC 5.6.2.7]
* Acn (122528728): apoptotic chromatin condensation inducer in the nucleus isoform X1 [K12875]
* Bin1 (122531274): histone deacetylase complex subunit SAP18 [K14324]
* 122532551: RNA-binding protein with serine-rich domain 1-like [K14325]
* Pnn (122531434): pinin [K13114]
* Ref1 (122534091): THO complex subunit 4-like [K12881]
* Upf1 (122527054): regulator of nonsense transcripts 1 [K14326; EC 5.6.2.5, 5.6.2.3]
* Upf2 (122533376): regulator of nonsense transcripts 2 [K14327]
* Upf3 (122530498): regulator of nonsense transcripts 3A isoform X1 [K14328]
* 122538729: nuclear RNA export factor 1-like [K14284]
* 122538825: nuclear RNA export factor 1-like [K14284]
* 122527854: nuclear RNA export factor 2-like [K14284]
* Nxt1 (122532937): NTF2-related export protein isoform X1 [K14285]
* Hel25E (122531037): ATP-dependent RNA helicase WM6 [K12812; EC 5.6.2.7]
* Srrm1 (122528208): serine/arginine repetitive matrix protein 1 isoform X1 [K13171]
* Pym (122529871): partner of Y14 and mago [K14294]
* 122534654: THO complex subunit 1-like isoform X1 [K12878]
* Hpr1 (122528075): THO complex subunit 1 isoform X1 [K12878]
* tho2 (122537935): THO complex subunit 2 isoform X1 [K12879]
* thoc5 (122533959): THO complex subunit 5 homolog isoform X1 [K13174]
* thoc6 (122530884): THO complex subunit 6 [K13175]
* thoc7 (122538004): THO complex subunit 7 homolog [K13176]
* tex (122535185): THO complex subunit 3 [K12880]
